A KEGG organism pathway
Organism: Berryella wangjianweii (Prokaryotes > Bacteria > Actinomycetota > Berryella)
The steps and any description are KEGG's general ones. This genome's genes are matched to them by orthology.

## Reaction sequence 1
(1) L-Serine => O-Acetyl-L-serine. L-Serine + Acetyl-CoA <=> O-Acetyl-L-serine + CoA (R00586, EC 2.3.1.30). Catalysed by serine O-acetyltransferase: HLV38_01160.
(2) O-Acetyl-L-serine + Hydrogen sulfide => L-Cysteine. O-Acetyl-L-serine + Hydrogen sulfide <=> L-Cysteine + Acetate (R00897, EC 2.5.1.47). Catalysed by cysteine synthase: cysK (HLV38_00745).

## Further reactions
3'-Phosphoadenylyl sulfate => Adenylyl sulfate. 3'-Phosphoadenylyl sulfate + H2O <=> Adenylyl sulfate + Orthophosphate (R00508, EC 3.1.3.7). Catalysed by bifunctional oligoribonuclease and PAP phosphatase NrnA: HLV38_01985.
O-Succinyl-L-homoserine + Hydrogen sulfide => Succinate + L-Homocysteine. O-Succinyl-L-homoserine + Hydrogen sulfide <=> L-Homocysteine + Succinate (R01288, EC 2.5.1.48). Catalysed by cystathionine gamma-synthase: HLV38_07005.
Dimethyl sulfoxide => Dimethyl sulfide. Dimethyl sulfide + Menaquinone + H2O <=> Dimethyl sulfoxide + Menaquinol (R09501, EC 1.8.5.3). Catalysed by dimethyl sulfoxide reductase iron-sulfur subunit: HLV38_04905, HLV38_06735; dimethyl sulfoxide reductase membrane subunit: nrfD (HLV38_04900), nrfD (HLV38_06740); anaerobic dimethyl sulfoxide reductase subunit A: HLV38_03780, HLV38_04910, HLV38_06730; anaerobic dimethyl sulfoxide reductase subunit B: dmsB (HLV38_03585), HLV38_03775, HLV38_05605, HLV38_06285; anaerobic dimethyl sulfoxide reductase subunit C: HLV38_03580.
Thiosulfate <=> Hydrogen sulfide + Sulfite. Thiosulfate + Menaquinol <=> Sulfite + Hydrogen sulfide + Menaquinone (R10149, EC 1.8.5.5). Catalysed by thiosulfate reductase / polysulfide reductase chain A: HLV38_01315, HLV38_05530.
Tetrathionate => Thiosulfate. Tetrathionate + 2 e- <=> 2 Thiosulfate (R10150). Catalysed by tetrathionate reductase subunit A: HLV38_05905.

Name of this pathway: Sulfur metabolism - Berryella wangjianweii
KEGG pathway bwa00920
Class: Metabolism > Energy metabolism

## Modules complete in this genome
Cysteine biosynthesis, serine => cysteine (M00021)
